Ethylene biosynthesis from methionine

Organism: Picea abies
Source: Plant Reactome R-PAB-1119334; GO: ethylene biosynthetic process (GO:0009693)

Inferred computationally, by protein orthology, from the curated rice pathway; names of forms and residue numbers follow that pathway's proteins.

Parent pathway: Ethylene biosynthesis and signaling

Steps in order:

Step 1. Methionine adenosyltransferase
Inputs: L-Met + ATP + H2O
Outputs: AdoMet + Pi + PPi
Compartment: cytosol
Catalyst: Homologues of S-adenosylmethionine synthetase (LOC_OS05G04510.1), methionine adenosyltransferase activity (EC 2.5.1.6)
Where:
  L-Met = L-methionine zwitterion
  AdoMet = S-adenosyl-L-methionine zwitterion
  Homologues of S-adenosylmethionine synthetase (LOC_OS05G04510.1) = any of MA_58651g0010, MA_197296g0010, MA_141759g0010, MA_10435775g0010
Follows, from another pathway: 5-methyltetrahydropteroyltriglutamate--homocysteine S-methyltransferase (in S-adenosyl-L-methionine cycle)
Leads to: step 2

Step 2. 1-aminocyclopropane-1-carboxylate synthase
Inputs: AdoMet
Outputs: 5'-methylthioadenosine + 1-aminocyclopropane-1-carboxylate
Compartment: cytosol
Catalyst: aminocyclopropane carboxylate synthetase, 1-aminocyclopropane-1-carboxylate synthase activity (EC 4.4.1.14)
Where:
  5'-methylthioadenosine = 5'-S-methyl-5'-thioadenosine
  1-aminocyclopropane-1-carboxylate = 1-aminocyclopropanecarboxylic acid
  aminocyclopropane carboxylate synthetase = any of Homologues of aminocyclopropane carboxylate synthase (LOC_OS04G48850.1), Homologues of aminocyclopropane carboxylase synthase (LOC_OS05G10780.1)
  Homologues of aminocyclopropane carboxylate synthase (LOC_OS04G48850.1) = any of MA_162831g0010, MA_9898750g0010, MA_117710g0010, MA_121240g0010
  Homologues of aminocyclopropane carboxylase synthase (LOC_OS05G10780.1) = any of MA_103524g0010, MA_17005g0010
Leads to: step 3
Leads on, in another pathway, to: Methylthioadenosine nucleosidase (in Methionine salvage pathway)

Step 3. 1-aminocyclopropane-1-carboxylate oxidase
Inputs: 1-aminocyclopropane-1-carboxylate + AscH- + O2
Outputs: CO2 + H2O + L-dehydro-ascorbate + ethylene + HCN
Compartment: cytosol
Catalyst: Homologues of 1-aminocyclopropane-1-carboxylate oxidase protein (LOC_OS09G27820.1), 1-aminocyclopropane-1-carboxylate oxidase activity (EC 1.14.17.4)
Where:
  AscH- = L-ascorbate
  ethylene = ethene
  HCN = hydrogen cyanide
  Homologues of 1-aminocyclopropane-1-carboxylate oxidase protein (LOC_OS09G27820.1) = any of MA_10431299g0010, MA_10431299g0020, MA_2297g0010, MA_9554510g0010, MA_54476g0010

Members (15): MA_103524g0010, MA_10431299g0010, MA_10431299g0020, MA_10435775g0010, MA_117710g0010, MA_121240g0010, MA_141759g0010, MA_162831g0010, MA_17005g0010, MA_197296g0010, MA_2297g0010, MA_54476g0010, MA_58651g0010, MA_9554510g0010, MA_9898750g0010